# RNA biosynthesis > transcriptional regulation > transcription factor (TIFY)

Organism: Trifolium pratense
Source: MapMan bin assignment (PLAZA 5.0)

Genes assigned to this bin (8):
TPR.G12621, TPR.G18015, TPR.G31421, TPR.G34685, TPR.G36164, TPR.G36865, TPR.G40124, TPR.G8643

Identifier: 15.5.43
Parent bin: RNA biosynthesis > transcriptional regulation
